MapMan bin: Coenzyme metabolism > iron-sulfur cluster assembly machinery > cytosolic CIA system
Species: Chenopodium quinoa
Database: MapMan bin assignment (MapMan store resource 546)
Identifier: 7.11.3
Parent bin: Coenzyme metabolism > iron-sulfur cluster assembly machinery
Child terms with annotated genes: Coenzyme metabolism > iron-sulfur cluster assembly machinery > cytosolic CIA system > assembly phase (13); Coenzyme metabolism > iron-sulfur cluster assembly machinery > cytosolic CIA system > transfer phase (12)

Coenzyme metabolism > iron-sulfur cluster assembly machinery > cytosolic CIA system > assembly phase (13):
aur62000767-ra aur62002701-ra aur62003624-ra aur62005202-ra aur62008979-ra aur62014165-ra aur62014166-ra aur62014524-ra aur62014807-ra aur62015205-ra aur62016999-ra aur62017668-ra aur62017933-ra

Coenzyme metabolism > iron-sulfur cluster assembly machinery > cytosolic CIA system > transfer phase (12):
aur62036043-ra, aur62018625-ra, aur62022206-ra, aur62031915-ra, aur62015164-ra, aur62007363-ra, aur62018393-ra, aur62017616-ra, aur62035653-ra, aur62007564-ra, aur62004049-ra, aur62030265-ra
